# Pyruvate metabolism - Lates calcarifer (barramundi perch)
KEGG pathway lcf00620
Organism: Lates calcarifer (barramundi perch) (Eukaryotes > Animals > Fishes > other Teleostei)
Genes are placed on KEGG's reference pathway by orthology. The organism may not use every step.
Class: Metabolism > Carbohydrate metabolism

[Pyruvate oxidation, pyruvate => acetyl-CoA (module M00307, complete in this genome)]
1. Pyruvate + Thiamin diphosphate => 2-(alpha-Hydroxyethyl)thiamine diphosphate. Pyruvate + Thiamin diphosphate <=> 2-(alpha-Hydroxyethyl)thiamine diphosphate + CO2 (R00014, EC 1.2.4.1). Catalysed by pyruvate dehydrogenase E1 component subunit alpha: pdha1b (108885024), pdha1a (108893319); pyruvate dehydrogenase E1 component subunit beta: pdhb (108874779).
2. 2-(alpha-Hydroxyethyl)thiamine diphosphate + Enzyme N6-(lipoyl)lysine <=> [Dihydrolipoyllysine-residue acetyltransferase] S-acetyldihydrolipoyllysine + Thiamin diphosphate (R03270, EC 1.2.4.1). Catalysed by pyruvate dehydrogenase E1 component subunit alpha: pdha1b, pdha1a; pyruvate dehydrogenase E1 component subunit beta: pdhb.
3. [Dihydrolipoyllysine-residue acetyltransferase] S-acetyldihydrolipoyllysine <=> Acetyl-CoA + Enzyme N6-(dihydrolipoyl)lysine. Acetyl-CoA + Enzyme N6-(dihydrolipoyl)lysine <=> CoA + [Dihydrolipoyllysine-residue acetyltransferase] S-acetyldihydrolipoyllysine (R02569, EC 2.3.1.12). Catalysed by pyruvate dehydrogenase E2 component (dihydrolipoyllysine-residue acetyltransferase): dlat (108893840).
* Alternative to steps 1-3: Pyruvate => Acetyl-CoA. Pyruvate + CoA + NAD+ <=> Acetyl-CoA + CO2 + NADH + H+ (R00209, EC 1.2.1.104). Catalysed by pyruvate dehydrogenase E1 component subunit alpha: pdha1b, pdha1a; pyruvate dehydrogenase E1 component subunit beta: pdhb; dihydrolipoyl dehydrogenase: dldh (108902871); pyruvate dehydrogenase E2 component (dihydrolipoyllysine-residue acetyltransferase): dlat.
4. Enzyme N6-(dihydrolipoyl)lysine <=> Enzyme N6-(lipoyl)lysine. Enzyme N6-(dihydrolipoyl)lysine + NAD+ <=> Enzyme N6-(lipoyl)lysine + NADH + H+ (R07618, EC 1.8.1.4). Catalysed by dihydrolipoyl dehydrogenase: dldh.

[Further reactions]
* (S)-Malate <=> Pyruvate + CO2. (S)-Malate + NADP+ <=> Pyruvate + CO2 + NADPH + H+ (R00216, EC 1.1.1.40). Catalysed by malate dehydrogenase (oxaloacetate-decarboxylating)(NADP+): me3 (108901029), me1 (108887447).
* Oxaloacetate <=> (S)-Malate. (S)-Malate + NAD+ <=> Oxaloacetate + NADH + H+ (R00342, EC 1.1.1.37). Catalysed by malate dehydrogenase: 108882538, mdh1ab (108873238); malate dehydrogenase: mdh2 (108888566).
* Phosphoenolpyruvate => Pyruvate. ATP + Pyruvate <=> ADP + Phosphoenolpyruvate (R00200, EC 2.7.1.40). Catalysed by pyruvate kinase: pkma (108876961), pklr (108885902), 108876721.
* Acetyl phosphate => Acetate. Acetyl phosphate + H2O <=> Acetate + Orthophosphate (R00317, EC 3.6.1.7). Catalysed by acylphosphatase: acyp1 (108892490), 108872854, 127142440.
* Acetate <=> Acetyl adenylate. ATP + Acetate <=> Diphosphate + Acetyl adenylate (R00316, EC 6.2.1.1). Catalysed by acetyl-CoA synthetase: acss2l (108884237), 108895628, acss2 (108873283), acss1 (108873845).
* Acetyl adenylate <=> Acetyl-CoA. Acetyl adenylate + CoA <=> AMP + Acetyl-CoA (R00236, EC 6.2.1.1). Catalysed by acetyl-CoA synthetase: acss2l, 108895628, acss2, acss1.
* Acetyl-CoA => Acetoacetyl-CoA. 2 Acetyl-CoA <=> CoA + Acetoacetyl-CoA (R00238, EC 2.3.1.9). Catalysed by acetyl-CoA C-acetyltransferase: acat1 (108894025), acat2 (108883119).
* (S)-Malate <=> Pyruvate. (S)-Malate + NAD+ <=> Pyruvate + CO2 + NADH + H+ (R00214, EC 1.1.1.38). Catalysed by malate dehydrogenase (oxaloacetate-decarboxylating): me2 (108878623).
* Pyruvate => Oxaloacetate. ATP + Pyruvate + HCO3- <=> ADP + Orthophosphate + Oxaloacetate (R00344, EC 6.4.1.1). Catalysed by pyruvate carboxylase: 108893161.
* Acetyl-CoA => Malonyl-CoA. ATP + Acetyl-CoA + HCO3- <=> ADP + Orthophosphate + Malonyl-CoA (R00742, EC 6.4.1.2). Catalysed by acetyl-CoA carboxylase / biotin carboxylase 2: acacb (108878118); acetyl-CoA carboxylase / biotin carboxylase 1: acaca (108893563).
* (R)-Lactate => Pyruvate. (R)-Lactate + 2 Ferricytochrome c <=> Pyruvate + 2 Ferrocytochrome c + 2 H+ (R00197, EC 1.1.2.4). Catalysed by D-lactate dehydrogenase (cytochrome): ldhd (108902325).
* Phosphoenolpyruvate => Pyruvate. Nucleoside triphosphate + Pyruvate <=> NDP + Phosphoenolpyruvate (R02320, EC 2.7.1.40). Catalysed by pyruvate kinase: pkma, pklr, 108876721.
* Oxaloacetate <=> Phosphoenolpyruvate. GTP + Oxaloacetate <=> GDP + Phosphoenolpyruvate + CO2 (R00431, EC 4.1.1.32). Catalysed by phosphoenolpyruvate carboxykinase (GTP): 108889731, pck2 (108898233), pck1 (108884388).
* Oxaloacetate <=> Phosphoenolpyruvate. ITP + Oxaloacetate <=> IDP + Phosphoenolpyruvate + CO2 (R00726, EC 4.1.1.32). Catalysed by phosphoenolpyruvate carboxykinase (GTP): 108889731, pck2, pck1.
* (S)-Malate <=> Fumarate. (S)-Malate <=> Fumarate + H2O (R01082, EC 4.2.1.2). Catalysed by fumarate hydratase, class II: fh (108881402).
* (S)-Lactate <=> Pyruvate. (S)-Lactate + NAD+ <=> Pyruvate + NADH + H+ (R00703, EC 1.1.1.27). Catalysed by L-lactate dehydrogenase: ldhbb (108888523), 108899720, 108897527, ldha (108875304).
* Ethanol <=> Acetaldehyde. Ethanol + NADP+ <=> Acetaldehyde + NADPH + H+ (R00746, EC 1.1.1.2). Catalysed by alcohol dehydrogenase (NADP+): akr1a1b (108878819), akr1a1a (108878174).
* Acetaldehyde <=> Acetate. Acetaldehyde + NAD+ + H2O <=> Acetate + NADH + H+ (R00710, EC 1.2.1.3). Catalysed by aldehyde dehydrogenase (NAD+): 108886103, 108900322, 108900334, aldh3a2b (108893865), aldh16a1 (108898601); aldehyde dehydrogenase family 9 member A1: aldh9a1b (108883809), aldh9a1a.1 (108878969); aldehyde dehydrogenase family 7 member A1: aldh7a1 (108881294).
* Ethanol <=> Acetaldehyde. Ethanol + NAD+ <=> Acetaldehyde + NADH + H+ (R00754, EC 1.1.1.1). Catalysed by S-(hydroxymethyl)glutathione dehydrogenase / alcohol dehydrogenase: 108879494, 108885166, 108885167, 108897927, 108897929, 108897930, 108897931.
* (R)-S-Lactoylglutathione => (R)-Lactate. (R)-S-Lactoylglutathione + H2O <=> Glutathione + (R)-Lactate (R01736, EC 3.1.2.6). Catalysed by hydroxyacylglutathione hydrolase: 108879744, 108879752.
* (R)-Lactaldehyde <=> Methylglyoxal. (R)-Lactaldehyde + NAD+ <=> Methylglyoxal + NADH + H+ (R02527, EC 1.1.1.79). Catalysed by glyoxylate/hydroxypyruvate reductase: grhpra (108899172), grhprb (108896573).
* (R)-S-Lactoylglutathione <=> Methylglyoxal. (R)-S-Lactoylglutathione <=> Glutathione + Methylglyoxal (R02530, EC 4.4.1.5). Catalysed by lactoylglutathione lyase: 108897748, 108882219.

[Compounds on the reference map, across all species]
Pyruvate; Acetyl-CoA; Acetate; Oxaloacetate; Succinate; Formate; Thiamin diphosphate; Phosphoenolpyruvate; Malonyl-CoA; Acetaldehyde; Fumarate; (S)-Malate; (S)-Lactate; Acetyl phosphate; (R)-Lactate; Acetoacetyl-CoA; (S)-Lactaldehyde; Ethanol; Methylglyoxal; (R)-Lactaldehyde; (R)-2-Hydroxybutane-1,2,4-tricarboxylate; (R)-2-Ethylmalate; alpha-Isopropylmalate; Acetylenedicarboxylate; (R)-S-Lactoylglutathione; 2-Hydroxyethylenedicarboxylate; 2-(alpha-Hydroxyethyl)thiamine diphosphate; Acetyl adenylate; 2-Propylmalate; Enzyme N6-(lipoyl)lysine; Enzyme N6-(dihydrolipoyl)lysine; [Dihydrolipoyllysine-residue acetyltransferase] S-acetyldihydrolipoyllysine

[Modules complete in this genome]
* Pyruvate oxidation, pyruvate => acetyl-CoA (M00307)

[Related pathways]
* Glycolysis / Gluconeogenesis; Citrate cycle (TCA cycle); Fatty acid biosynthesis; Alanine, aspartate and glutamate metabolism; Glycine, serine and threonine metabolism; Valine, leucine and isoleucine biosynthesis; Glyoxylate and dicarboxylate metabolism; Propanoate metabolism; Butanoate metabolism; Nicotinate and nicotinamide metabolism
